MapMan bin: Cell cycle organisation > DNA replication > maturation > ribonuclease H2 complex > subunit A
Species: Gossypium hirsutum
Database: MapMan bin assignment (PLAZA 5.0)
Identifier: 13.2.4.1.1
Parent bin: Cell cycle organisation > DNA replication > maturation > ribonuclease H2 complex

Genes assigned to this bin (2):
- Gohir.A05G287700
- Gohir.D05G288900
